MapMan bin: Redox homeostasis > low-molecular-weight scavengers > ascorbate biosynthesis
Species: Ostreococcus lucimarinus
Database: MapMan bin assignment (Mercator4 X4, Ensembl Plants 39)
Identifier: 10.3.1
Parent bin: Redox homeostasis > low-molecular-weight scavengers
Child terms with annotated genes: Redox homeostasis > low-molecular-weight scavengers > ascorbate biosynthesis > phosphomannose isomerase (PMI) (1); Redox homeostasis > low-molecular-weight scavengers > ascorbate biosynthesis > phosphomannomutase (PMM) (1); Redox homeostasis > low-molecular-weight scavengers > ascorbate biosynthesis > GDP-D-mannose-epimerase (GME) (1); Redox homeostasis > low-molecular-weight scavengers > ascorbate biosynthesis > GDP-L-galactose phosphorylase (VTC2/5) (1); Redox homeostasis > low-molecular-weight scavengers > ascorbate biosynthesis > L-galactose-1-phosphate phosphatase (VTC4) (1); Redox homeostasis > low-molecular-weight scavengers > ascorbate biosynthesis > L-galactono-1,4-lactone dehydrogenase (GLDH) (1)

Redox homeostasis > low-molecular-weight scavengers > ascorbate biosynthesis > phosphomannose isomerase (PMI) (1):
OSTLU_3605

Redox homeostasis > low-molecular-weight scavengers > ascorbate biosynthesis > phosphomannomutase (PMM) (1):
- OSTLU_39943 (predicted protein)

Redox homeostasis > low-molecular-weight scavengers > ascorbate biosynthesis > GDP-D-mannose-epimerase (GME) (1):
OSTLU_18701

Redox homeostasis > low-molecular-weight scavengers > ascorbate biosynthesis > GDP-L-galactose phosphorylase (VTC2/5) (1):
- OSTLU_3702 (predicted protein)

Redox homeostasis > low-molecular-weight scavengers > ascorbate biosynthesis > L-galactose-1-phosphate phosphatase (VTC4) (1):
OSTLU_38679

Redox homeostasis > low-molecular-weight scavengers > ascorbate biosynthesis > L-galactono-1,4-lactone dehydrogenase (GLDH) (1):
- OSTLU_1854 (hypothetical protein)
